Ethanolamine degradation in Mycolicibacterium brumae

Class: Amine and polyamine degradation. Proteins placed by automatic annotation (unreviewed entries).

Member: ethanolamine ammonia-lyase (EC 4.3.1.7). Genes: eutB (CQY22_001710, A0A2G5PH94), eutC (CQY22_001715, A0A2G5PHA3)
  ethanolamine = acetaldehyde + NH4(+) [RHEA:15313]
